One carbon pool by folate - Peribacillus butanolivorans
KEGG pathway pbut00670
Organism: Peribacillus butanolivorans (Prokaryotes > Bacteria > Bacilli > Peribacillus)
The steps and any description are KEGG's general ones. This genome's genes are matched to them by orthology.
Class: Metabolism > Metabolism of cofactors and vitamins

C1-unit interconversion, prokaryotes (module M00140, partly present)
1. Tetrahydrofolate <=> 5,10-Methylenetetrahydrofolate. 5,10-Methylenetetrahydrofolate + Glycine + H2O <=> Tetrahydrofolate + L-Serine (R00945, EC 2.1.2.1). Catalysed by glycine hydroxymethyltransferase: DTO10_10720.
2. 5,10-Methylenetetrahydrofolate <=> 5,10-Methenyltetrahydrofolate. 5,10-Methylenetetrahydrofolate + NADP+ <=> 5,10-Methenyltetrahydrofolate + NADPH (R01220, EC 1.5.1.5). Catalysed by methylenetetrahydrofolate dehydrogenase (NADP+) / methenyltetrahydrofolate cyclohydrolase: DTO10_03000.
3. 5,10-Methenyltetrahydrofolate <=> 10-Formyltetrahydrofolate. 5,10-Methenyltetrahydrofolate + H2O <=> 10-Formyltetrahydrofolate + H+ (R01655, EC 3.5.4.9). Catalysed by methylenetetrahydrofolate dehydrogenase (NADP+) / methenyltetrahydrofolate cyclohydrolase: DTO10_03000.
4. 10-Formyltetrahydrofolate <=> Tetrahydrofolate. Reaction R00943. No gene is listed for this step.

Further reactions
  L-Cystathionine => L-Cysteine. L-Cystathionine + H2O <=> L-Cysteine + Ammonia + 2-Oxobutanoate (R01001, EC 4.4.1.1). Catalysed by cystathionine gamma-lyase / homocysteine desulfhydrase: DTO10_03730.
  Betaine aldehyde => Betaine. Betaine aldehyde + NAD+ + H2O <=> Betaine + NADH + 2 H+ (R02565, EC 1.2.1.8). Catalysed by betaine-aldehyde dehydrogenase: DTO10_14480, DTO10_26030, DTO10_26265, DTO10_26275, DTO10_26620.
  Betaine aldehyde => Betaine. Betaine aldehyde + NADP+ + H2O <=> Betaine + NADPH + 2 H+ (R02566, EC 1.2.1.8). Catalysed by betaine-aldehyde dehydrogenase: DTO10_14480, DTO10_26030, DTO10_26265, DTO10_26275, DTO10_26620.
  L-Methionine => S-Adenosyl-L-methionine. Orthophosphate + Diphosphate + S-Adenosyl-L-methionine <=> ATP + L-Methionine + H2O (R00177, EC 2.5.1.6). Catalysed by S-adenosylmethionine synthetase: DTO10_08460.
  5-Methyltetrahydrofolate <=> Tetrahydrofolate. 5-Methyltetrahydrofolate + L-Homocysteine <=> Tetrahydrofolate + L-Methionine (R00946, EC 2.1.1.13). Catalysed by 5-methyltetrahydrofolate--homocysteine methyltransferase: metH (DTO10_01195); methionine synthase / methylenetetrahydrofolate reductase (NADH): DTO10_01200.
  Tetrahydrofolate <=> 5,10-Methylenetetrahydrofolate. [Protein]-S8-aminomethyldihydrolipoyllysine + Tetrahydrofolate <=> Dihydrolipoylprotein + 5,10-Methylenetetrahydrofolate + Ammonia (R04125, EC 2.1.2.10). Catalysed by glycine cleavage system T protein (aminomethyltransferase): gcvT (DTO10_03140), gcvT (DTO10_26185).
  5,10-Methylenetetrahydrofolate <=> Dihydrofolate. dUMP + 5,10-Methylenetetrahydrofolate <=> Dihydrofolate + dTMP (R02101, EC 2.1.1.45). Catalysed by thymidylate synthase: DTO10_01565.
  Dihydrofolate <=> Tetrahydrofolate. Tetrahydrofolate + NAD+ <=> Dihydrofolate + NADH + H+ (R00936, EC 1.5.1.3). Catalysed by dihydrofolate reductase: DTO10_01560.
  Dihydrofolate <=> Tetrahydrofolate. Tetrahydrofolate + NADP+ <=> Dihydrofolate + NADPH + H+ (R00939, EC 1.5.1.3). Catalysed by dihydrofolate reductase: DTO10_01560.
  5,10-Methylenetetrahydrofolate <=> Tetrahydrofolate. 5,10-Methylenetetrahydrofolate + dUMP + NADPH + H+ <=> Tetrahydrofolate + dTMP + NADP+ (R06613, EC 2.1.1.148). Catalysed by thymidylate synthase (FAD): thyX (DTO10_16660).
  5,10-Methylenetetrahydrofolate => 5-Methyltetrahydrofolate. 5-Methyltetrahydrofolate + NAD+ <=> 5,10-Methylenetetrahydrofolate + NADH + H+ (R07168, EC 1.5.1.54). Catalysed by methionine synthase / methylenetetrahydrofolate reductase (NADH): DTO10_01200.
  5,10-Methenyltetrahydrofolate => Folinic acid. Folinic acid <=> 5,10-Methenyltetrahydrofolate + H2O (R02300, EC 2.1.2.10). Catalysed by glycine cleavage system T protein (aminomethyltransferase): gcvT.
  Folinic acid => 5,10-Methenyltetrahydrofolate. ATP + Folinic acid + H+ <=> ADP + Orthophosphate + 5,10-Methenyltetrahydrofolate (R02301, EC 6.3.3.2). Catalysed by 5-formyltetrahydrofolate cyclo-ligase: DTO10_03275.
  5,10-Methenyltetrahydrofolate => Tetrahydrofolate. 5'-Phosphoribosylglycinamide + 5,10-Methenyltetrahydrofolate + H2O <=> 5'-Phosphoribosyl-N-formylglycinamide + Tetrahydrofolate (R04326, EC 2.1.2.2). Catalysed by phosphoribosylglycinamide formyltransferase 1: DTO10_13800.
  10-Formyltetrahydrofolate => Tetrahydrofolate. 10-Formyltetrahydrofolate + H2O <=> Formate + Tetrahydrofolate (R00944, EC 3.5.1.10). Catalysed by formyltetrahydrofolate deformylase: purU (DTO10_11295), purU (DTO10_26150).
  10-Formyltetrahydrofolate <=> Tetrahydrofolate. 10-Formyltetrahydrofolate + 5'-Phosphoribosylglycinamide <=> Tetrahydrofolate + 5'-Phosphoribosyl-N-formylglycinamide (R04325, EC 2.1.2.2). Catalysed by phosphoribosylglycinamide formyltransferase 1: DTO10_13800.
  10-Formyltetrahydrofolate <=> Tetrahydrofolate. 10-Formyltetrahydrofolate + 1-(5'-Phosphoribosyl)-5-amino-4-imidazolecarboxamide <=> Tetrahydrofolate + 1-(5'-Phosphoribosyl)-5-formamido-4-imidazolecarboxamide (R04560, EC 2.1.2.3). Catalysed by phosphoribosylaminoimidazolecarboxamide formyltransferase / IMP cyclohydrolase: DTO10_13805.
  Folate => Tetrahydrofolate. Tetrahydrofolate + 2 NAD+ <=> Folate + 2 NADH + 2 H+ (R00937, EC 1.5.1.3). Catalysed by dihydrofolate reductase: DTO10_01560.
  Folate => Tetrahydrofolate. Tetrahydrofolate + 2 NADP+ <=> Folate + 2 NADPH + 2 H+ (R00940, EC 1.5.1.3). Catalysed by dihydrofolate reductase: DTO10_01560.
  Folate <=> Dihydrofolate. Dihydrofolate + NAD+ <=> Folate + NADH + H+ (R02235, EC 1.5.1.3). Catalysed by dihydrofolate reductase: DTO10_01560.
  Folate <=> Dihydrofolate. Dihydrofolate + NADP+ <=> Folate + NADPH + H+ (R02236, EC 1.5.1.3). Catalysed by dihydrofolate reductase: DTO10_01560.

Other genes on the map
  DTO10_03135: aminomethyl-transferring glycine dehydrogenase subunit GcvPA [K00282; EC 1.4.4.2]
  DTO10_26175: aminomethyl-transferring glycine dehydrogenase subunit GcvPA [K00282; EC 1.4.4.2]
  DTO10_03130: glycine dehydrogenase subunit 2 [K00283; EC 1.4.4.2]
  DTO10_26170: glycine dehydrogenase subunit 2 [K00283; EC 1.4.4.2]
  lpdA (DTO10_02925): dihydrolipoyl dehydrogenase [K00382; EC 1.8.1.4]
  lpdA (DTO10_17775): dihydrolipoyl dehydrogenase [K00382; EC 1.8.1.4]
  lpdA (DTO10_19720): dihydrolipoyl dehydrogenase [K00382; EC 1.8.1.4]
  lpdA (DTO10_25295): dihydrolipoyl dehydrogenase [K00382; EC 1.8.1.4]
  lpdA (DTO10_26155): dihydrolipoyl dehydrogenase [K00382; EC 1.8.1.4]
  gcvH (DTO10_09605): glycine cleavage system protein GcvH [K02437]
  gcvH (DTO10_26180): glycine cleavage system protein GcvH [K02437]

Modules complete in this genome
  Tetrahydrofolate biosynthesis, GTP => THF (M00126)
  Glycine cleavage system (M00621)
